Hydrogen sulfide biosynthesis in Mangrovicoccus algicola

Class: Sulfur metabolism. Proteins placed by automatic annotation (unreviewed entries).

Sub-pathway: sulfite from sulfate
Step 1 of 3: sulfate adenylyltransferase (EC 2.7.7.4). Genes: cysD (ICN82_17675, A0A8J6YY34)
  sulfate + ATP + H(+) = adenosine 5'-phosphosulfate + diphosphate [RHEA:18133]
Step 1 of 3: sulfate adenylyltransferase (EC 2.7.7.4); adenylyl-sulfate kinase (EC 2.7.1.25). Genes: cysN (ICN82_17670, A0A8J7CLZ7)
  sulfate + ATP + H(+) = adenosine 5'-phosphosulfate + diphosphate [RHEA:18133]
  adenosine 5'-phosphosulfate + ATP = 3'-phosphoadenylyl sulfate + ADP + H(+) [RHEA:24152]
Step 3 of 3: phosphoadenylyl-sulfate reductase (thioredoxin) (EC 1.8.4.8). Genes: cysH (ICN82_17190, A0A8J6ZCT1)
  [thioredoxin]-disulfide + sulfite + adenosine 3',5'-bisphosphate + 2 H(+) = [thioredoxin]-dithiol + 3'-phosphoadenylyl sulfate [RHEA:11724]
